Organism: Eleutherodactylus coqui. Proteins placed by automatic annotation (unreviewed entries).

Member: 2-(3-amino-3-carboxypropyl)histidine synthase (EC 2.5.1.108). Genes: GDO78_008750 (A0A8J6FD64)
  L-histidyl-[translation elongation factor 2] + S-adenosyl-L-methionine = 2-[(3S)-amino-3-carboxypropyl]-L-histidyl-[translation elongation factor 2] + S-methyl-5'-thioadenosine + H(+) [RHEA:36783]
Member: diphthine methyl ester synthase (EC 2.1.1.314). Genes: GDO78_009286 (A0A8J6F807)
  2-[(3S)-amino-3-carboxypropyl]-L-histidyl-[translation elongation factor 2] + 4 S-adenosyl-L-methionine = diphthine methyl ester-[translation elongation factor 2] + 4 S-adenosyl-L-homocysteine + 3 H(+) [RHEA:42652]
Other members. Genes: GDO78_019476 (A0A8J6E967)

Pathway: peptidyl-diphthamide biosynthesis (protein modification) in Eleutherodactylus coqui.
